Organism: Zea mays CML247
Source: MaizeGDB_E2P2_CML247 E2P2 pathway table (computationally predicted pathway/genome database)

Reaction steps:
1. a [glycerolipid]-palmitate + dioxygen + 2 reduced ferredoxin [iron-sulfur] cluster + 2 H+ => a [glycerolipid]-(7Z)-hexadecenoate + 2 H2O + 2 oxidized ferredoxin [iron-sulfur] cluster (EC 1.14.19.42)
   no enzyme is linked to this step in the database
2. a [glycerolipid]-(7Z)-hexadecenoate + 2 reduced ferredoxin [iron-sulfur] cluster + dioxygen + 2 H+ => a [glycerolipid]-(7Z,10Z)-hexadecadienoate + 2 oxidized ferredoxin [iron-sulfur] cluster + 2 H2O (EC 1.14.19.23)
   enzyme: acyl-lipid (n+3)-(Z)-desaturase (ferredoxin), encoded by Zm00023ab042640
3. a [glycerolipid]-(7Z,10Z)-hexadecadienoate + dioxygen + 2 reduced ferredoxin [iron-sulfur] cluster + 2 H+ => a [glycerolipid]-(7Z,10Z,13Z)-hexadecatrienoate + 2 H2O + 2 oxidized ferredoxin [iron-sulfur] cluster (EC 1.14.19.35)
   enzyme: sn-2 acyl-lipid omega-3 desaturase (ferredoxin), encoded by Zm00023ab014320, Zm00023ab115060, Zm00023ab407900

Genes (4): Zm00023ab042640, Zm00023ab014320, Zm00023ab115060, Zm00023ab407900

This is the pathway (7Z,10Z,13Z)-hexadecatrienoate biosynthesis

Identifier: PWY-7590
Pathway class: Polyunsaturated Fatty Acid Biosynthesis
Evidence in the reference record: computational

Summary (from the reference record of this pathway):
Plants that accumulate (7Z,10Z,13Z)-hexadeca-7,10,13-trienoate are termed 16:3 plants and include Brassica napus (rape), Spinacia oleracea (spinach), and Arabidopsis thaliana. In these plants, (7Z,10Z,13Z)-hexadeca-7,10,13-trienoate is the second-most-abundant fatty acid after α-linolenate, and can comprise up to 30% of the total fatty acid [PMID 3741384]. This polyunsaturated fatty acid is confined to the sn-2 position of monogalactosyldiacylglycerol (MGDG) and is a functional component of thylakoid membranes. (7Z,10Z,13Z)-Hexadecatrienoate is produced from palmitate which is incorporated into the lipid in a three-step desaturation pathway. The three desaturation reactions are catalyzed sequentially by ADS3, FAD6 [PMID 15377388], and FAD7 [PMID 8226956] or FAD8 [PMID 12232435].
